A KEGG organism pathway
Organism: Populus euphratica (Euphrates poplar) (Eukaryotes > Plants > Eudicots > Willow family)
Projected from a reference pathway through KEGG orthologs, so not all of it need apply to this organism.

Reaction sequence 1 (genes listed for only part of it):
1) Geranylgeranyl diphosphate => Prephytoene diphosphate. 2 Geranylgeranyl diphosphate <=> Diphosphate + Prephytoene diphosphate (R02065, EC 2.5.1.32). Catalysed by 15-cis-phytoene synthase: 105115482, 105135232, 105126114, 105126895, 105131475, 105142349.
2) Prephytoene diphosphate => 15-cis-Phytoene. Prephytoene diphosphate <=> Diphosphate + 15-cis-Phytoene (R04218, EC 2.5.1.32). Catalysed by 15-cis-phytoene synthase: 105115482, 105135232, 105126114, 105126895, 105131475, 105142349.
3) 15-cis-Phytoene => 15,9'-dicis-Phytofluene. 15-cis-Phytoene + Plastoquinone <=> 15,9'-dicis-Phytofluene + Plastoquinol (R09653, EC 1.3.5.5). Catalysed by 15-cis-phytoene desaturase: PDS3 (105107692).
4) 15,9'-dicis-Phytofluene => 9,15,9'-tricis-zeta-Carotene. 15,9'-dicis-Phytofluene + Plastoquinone <=> 9,15,9'-tricis-zeta-Carotene + Plastoquinol (R09654, EC 1.3.5.5). Catalysed by 15-cis-phytoene desaturase: PDS3.
5) 9,15,9'-tricis-zeta-Carotene <=> 9,9'-dicis-zeta-Carotene (R09655, EC 5.2.1.12). Catalysed by zeta-carotene isomerase: Z-ISO (105107708).
6) 9,9'-dicis-zeta-Carotene => 7,9,9'-tricis-Neurosporene. 9,9'-dicis-zeta-Carotene + Quinone <=> 7,9,9'-tricis-Neurosporene + Hydroquinone (R09656, EC 1.3.5.6). Catalysed by zeta-carotene desaturase: 105111905, ZDS (105131258).
7) 7,9,9'-tricis-Neurosporene => 7,9,7',9'-tetracis-Lycopene. 7,9,9'-tricis-Neurosporene + Quinone <=> 7,9,7',9'-tetracis-Lycopene + Hydroquinone (R09658, EC 1.3.5.6). Catalysed by zeta-carotene desaturase: 105111905, ZDS.
8) 7,9,7',9'-tetracis-Lycopene <=> Lycopene (R07512, EC 5.2.1.13). Catalysed by prolycopene isomerase: 105141575.
9) From the product of step 2: 15-cis-Phytoene => all-trans-Phytofluene. Reaction R09692. No gene is listed for this step.
10) all-trans-Phytofluene => all-trans-zeta-Carotene. all-trans-Phytofluene + Acceptor <=> all-trans-zeta-Carotene + Reduced acceptor (R04787, EC 1.3.5.5). Catalysed by 15-cis-phytoene desaturase: PDS3.
11) all-trans-zeta-Carotene => all-trans-Neurosporene. all-trans-zeta-Carotene + Reduced acceptor + Oxygen <=> all-trans-Neurosporene + 2 H2O + Acceptor (R04798, EC 1.3.5.6). Catalysed by zeta-carotene desaturase: 105111905, ZDS.
12) all-trans-Neurosporene => Lycopene. all-trans-Neurosporene + Reduced acceptor + Oxygen <=> Lycopene + Acceptor + 2 H2O (R04800, EC 1.3.5.6). Catalysed by zeta-carotene desaturase: 105111905, ZDS.

Reaction sequence 2:
1) 9'-cis-Neoxanthin => Xanthoxin. 9'-cis-Neoxanthin + Oxygen <=> Xanthoxin + C25-Allenic-apo-aldehyde (R06952, EC 1.13.11.51). Catalysed by 9-cis-epoxycarotenoid dioxygenase: NCED4 (105109608), 105129260, 105139409, 105115643, NCED6 (105122973), 105130411, 105116862.
2) New starting compound: 9-cis-Violaxanthin => Xanthoxin. 9-cis-Violaxanthin + Oxygen <=> Xanthoxin + C25-Epoxy-apo-aldehyde (R06953, EC 1.13.11.51). Catalysed by 9-cis-epoxycarotenoid dioxygenase: NCED4, 105129260, 105139409, 105115643, NCED6, 105130411, 105116862.
3) Xanthoxin => Abscisic aldehyde. Xanthoxin + NAD+ <=> Abscisic aldehyde + NADH + H+ (R06954, EC 1.1.1.288). Catalysed by xanthoxin dehydrogenase: ABA2 (105107390).
4) Abscisic aldehyde => Abscisate. Abscisic aldehyde + H2O + Oxygen <=> Abscisate + Hydrogen peroxide (R06957, EC 1.2.3.14). Catalysed by abscisic-aldehyde oxidase: AAO2 (105139320), 105112059.

Reaction sequence 3:
1) Lycopene <=> delta-Carotene (R06963, EC 5.5.1.18). Catalysed by lycopene epsilon-cyclase: LUT2 (105110117).
2) delta-Carotene <=> alpha-Carotene (R06962, EC 5.5.1.19). Catalysed by lycopene beta-cyclase: 105131723, 105127625.
3) alpha-Carotene => Zeinoxanthin. alpha-Carotene + 2 Reduced ferredoxin + H+ + Oxygen <=> Zeinoxanthin + 2 Oxidized ferredoxin + H2O (R07530, EC 1.14.15.24, 1.14.-.-). Catalysed by beta-carotene 3-hydroxylase: 105133177, 105140749, 105129097; beta-ring hydroxylase: CYP97A3 (105117266).
4) Zeinoxanthin => Lutein. Zeinoxanthin + [Reduced NADPH---hemoprotein reductase] + Oxygen <=> Lutein + [Oxidized NADPH---hemoprotein reductase] + H2O (R07531, EC 1.14.14.158). Catalysed by carotenoid epsilon hydroxylase: LUT1 (105121750).

Reaction sequence 4:
1) Violaxanthin => Antheraxanthin. Violaxanthin + Ascorbate <=> Antheraxanthin + Dehydroascorbate + H2O (R07178, EC 1.23.5.1). Catalysed by violaxanthin de-epoxidase: NPQ1 (105132561).
2) Antheraxanthin => Zeaxanthin. Antheraxanthin + Ascorbate <=> Zeaxanthin + Dehydroascorbate + H2O (R07179, EC 1.23.5.1). Catalysed by violaxanthin de-epoxidase: NPQ1.
3) Zeaxanthin => Antheraxanthin. Zeaxanthin + 2 Reduced ferredoxin + 2 H+ + Oxygen <=> Antheraxanthin + 2 Oxidized ferredoxin + H2O (R06946, EC 1.14.15.21). Catalysed by zeaxanthin epoxidase: 105109333, 105138970, 105112019.
4) Antheraxanthin => Violaxanthin. Antheraxanthin + 2 Reduced ferredoxin + 2 H+ + Oxygen <=> Violaxanthin + 2 Oxidized ferredoxin + H2O (R06947, EC 1.14.15.21). Catalysed by zeaxanthin epoxidase: 105109333, 105138970, 105112019.

Reaction sequence 5:
1) Lycopene <=> gamma-Carotene (R05341, EC 5.5.1.19). Catalysed by lycopene beta-cyclase: 105131723, 105127625.
2) gamma-Carotene <=> beta-Carotene (R03824, EC 5.5.1.19). Catalysed by lycopene beta-cyclase: 105131723, 105127625.
3) beta-Carotene => beta-Cryptoxanthin. beta-Carotene + 2 Reduced ferredoxin + H+ + Oxygen <=> beta-Cryptoxanthin + 2 Oxidized ferredoxin + H2O (R07558, EC 1.14.15.24, 1.14.-.-). Catalysed by beta-carotene 3-hydroxylase: 105133177, 105140749, 105129097; beta-ring hydroxylase: CYP97A3.
4) beta-Cryptoxanthin => Zeaxanthin. beta-Cryptoxanthin + 2 Reduced ferredoxin + H+ + Oxygen <=> Zeaxanthin + 2 Oxidized ferredoxin + H2O (R07559, EC 1.14.15.24, 1.14.-.-). Catalysed by beta-carotene 3-hydroxylase: 105133177, 105140749, 105129097; beta-ring hydroxylase: CYP97A3.

Further reactions:
Canthaxanthin => Phoenicoxanthin. Canthaxanthin + 2 Reduced ferredoxin + H+ + Oxygen <=> Phoenicoxanthin + 2 Oxidized ferredoxin + H2O (R07568, EC 1.14.15.24). Catalysed by beta-carotene 3-hydroxylase: 105133177, 105140749, 105129097.
Phoenicoxanthin => Astaxanthin. Phoenicoxanthin + 2 Reduced ferredoxin + H+ + Oxygen <=> Astaxanthin + 2 Oxidized ferredoxin + H2O (R07572, EC 1.14.15.24). Catalysed by beta-carotene 3-hydroxylase: 105133177, 105140749, 105129097.
Prephytoene diphosphate => 15-cis-Phytoene. Prephytoene diphosphate <=> all-trans-Phytoene + Diphosphate (R07270, EC 2.5.1.32). Catalysed by 15-cis-phytoene synthase: 105115482, 105135232, 105126114, 105126895, 105131475, 105142349.
15-cis-Phytoene => all-trans-Phytofluene. all-trans-Phytoene + Acceptor <=> all-trans-Phytofluene + Reduced acceptor (R04786, EC 1.3.5.5). Catalysed by 15-cis-phytoene desaturase: PDS3.
all-trans-Neurosporene <=> beta-Zeacarotene (R04801, EC 5.5.1.19). Catalysed by lycopene beta-cyclase: 105131723, 105127625.
beta-Zeacarotene <=> 7,8-Dihydro-beta-carotene (R07856, EC 5.5.1.19). Catalysed by lycopene beta-cyclase: 105131723, 105127625.
Abscisate => 8'-Hydroxyabscisate. Abscisate + [Reduced NADPH---hemoprotein reductase] + Oxygen <=> 8'-Hydroxyabscisate + [Oxidized NADPH---hemoprotein reductase] + H2O (R07202, EC 1.14.14.137). Catalysed by (+)-abscisic acid 8'-hydroxylase: 105129581, 105133136, 105120629, 105131141, 105108041, 105112090, 105128488.
Abscisate => Abscisic acid glucose ester. Abscisate + UDP-glucose <=> Abscisic acid glucose ester + UDP (R07575, EC 2.4.1.263). Catalysed by abscisate beta-glucosyltransferase: 105107788.
delta-Carotene <=> epsilon-Carotene (R07840, EC 5.5.1.18). Catalysed by lycopene epsilon-cyclase: LUT2.
alpha-Carotene => alpha-Cryptoxanthin. alpha-Carotene + [Reduced NADPH---hemoprotein reductase] + Oxygen <=> alpha-Cryptoxanthin + [Oxidized NADPH---hemoprotein reductase] + H2O (R07850, EC 1.14.14.158). Catalysed by carotenoid epsilon hydroxylase: LUT1.
alpha-Cryptoxanthin => Lutein. alpha-Cryptoxanthin + 2 Reduced ferredoxin + H+ + Oxygen <=> Lutein + 2 Oxidized ferredoxin + H2O (R07851, EC 1.14.15.24). Catalysed by beta-carotene 3-hydroxylase: 105133177, 105140749, 105129097.
beta-Carotene <=> 9-cis-beta-Carotene (R10282, EC 5.2.1.14). Catalysed by beta-carotene isomerase: 105138138, 105126970.
9-cis-beta-Carotene => 9-cis-10'-Apo-beta-carotenal. 9-cis-beta-Carotene + Oxygen <=> 9-cis-10'-Apo-beta-carotenal + beta-Ionone (R10557, EC 1.13.11.68). Catalysed by 9-cis-beta-carotene 9',10'-cleaving dioxygenase: 105120304.
9-cis-10'-Apo-beta-carotenal => Carlactone. 9-cis-10'-Apo-beta-carotenal + 2 Oxygen <=> Carlactone + (2E,4E,6E)-7-Hydroxy-4-methylhepta-2,4,6-trienal (R10558, EC 1.13.11.69). Catalysed by carlactone synthase / all-trans-10'-apo-beta-carotenal 13,14-cleaving dioxygenase: 105115287, 105122413.
Echinenone => 3'-Hydroxyechinenone. Echinenone + 2 Reduced ferredoxin + H+ + Oxygen <=> 3'-Hydroxyechinenone + 2 Oxidized ferredoxin + H2O (R07561, EC 1.14.15.24). Catalysed by beta-carotene 3-hydroxylase: 105133177, 105140749, 105129097.
3'-Hydroxyechinenone => Adonixanthin. 3'-Hydroxyechinenone + 2 Reduced ferredoxin + H+ + Oxygen <=> Adonixanthin + 2 Oxidized ferredoxin + H2O (R07569, EC 1.14.15.24). Catalysed by beta-carotene 3-hydroxylase: 105133177, 105140749, 105129097.
Echinenone => 3-Hydroxyechinenone. Echinenone + 2 Reduced ferredoxin + H+ + Oxygen <=> 3-Hydroxyechinenone + 2 Oxidized ferredoxin + H2O (R07562, EC 1.14.15.24). Catalysed by beta-carotene 3-hydroxylase: 105133177, 105140749, 105129097.
3-Hydroxyechinenone => Adonixanthin. 3-Hydroxyechinenone + 2 Reduced ferredoxin + H+ + Oxygen <=> Adonixanthin + 2 Oxidized ferredoxin + H2O (R07570, EC 1.14.15.24). Catalysed by beta-carotene 3-hydroxylase: 105133177, 105140749, 105129097.
Violaxanthin <=> Capsorubin (R07320, EC 5.3.99.8). Catalysed by capsanthin/capsorubin synthase: 105138906, 105112467.
Antheraxanthin <=> Capsanthin (R07321, EC 5.3.99.8). Catalysed by capsanthin/capsorubin synthase: 105138906, 105112467.

The pathway described above: Carotenoid biosynthesis - Populus euphratica (Euphrates poplar)
KEGG pathway peu00906
Class: Metabolism > Metabolism of terpenoids and polyketides

Modules complete in this genome:
Abscisic acid biosynthesis, plants, 9'-cis-neoxanthin/9-cis-violaxanthin => abscisic acid (M00372)
Lycopene biosynthesis, geranylgeranyl-PP => lycopene (M00097)
Lutein biosynthesis, plants, lycopene => lutein (M01040)
Xanthophyll cycle (M01046)
Zeaxanthin biosynthesis, lycopene => beta-carotene => zeaxanthin (M01045)
